# Cell wall organisation > Casparian strip formation > regulatory protein (ESB1)

Organism: Phyllostachys edulis
Source: MapMan bin assignment (PLAZA 5.0)

Genes assigned to this bin (5):
- PH02Gene15600
- PH02Gene18583
- PH02Gene00136
- PH02Gene44353
- PH02Gene44352

Identifier: 21.10.2
Parent bin: Cell wall organisation > Casparian strip formation
